L-leucine biosynthesis in Haematococcus lacustris

Class: Amino-acid biosynthesis. Proteins placed by automatic annotation (unreviewed entries).

Other members. Genes: HaLaN_00847 (A0A699YEI8)
